A KEGG organism pathway
Organism: Streptococcus suis D12 (serotype 9) (Prokaryotes > Bacteria > Bacilli > Streptococcus)
Genes are placed on KEGG's reference pathway by orthology. The organism may not use every step.

## Reactions
L-Glutamate <=> Ammonia + 2-Oxoglutarate. L-Glutamate + NADP+ + H2O <=> 2-Oxoglutarate + Ammonia + NADPH + H+ (R00248, EC 1.4.1.4). Catalysed by glutamate dehydrogenase (NADP+): gdh (SSUD12_0229).
L-Glutamate => L-Glutamine. ATP + L-Glutamate + Ammonia <=> ADP + Orthophosphate + L-Glutamine (R00253, EC 6.3.1.2). Catalysed by glutamine synthetase: SSUD12_0155.
L-Glutamine => Ammonia + L-Glutamate. L-Glutamine + H2O <=> L-Glutamate + Ammonia (R00256, EC 6.3.5.5). Catalysed by carbamoyl-phosphate synthase large subunit: carB (SSUD12_1009); carbamoyl-phosphate synthase small subunit: carA (SSUD12_1010).
L-Glutamine => Carbamoyl phosphate. 2 ATP + L-Glutamine + HCO3- + H2O <=> 2 ADP + Orthophosphate + L-Glutamate + Carbamoyl phosphate (R00575, EC 6.3.5.5). Catalysed by carbamoyl-phosphate synthase large subunit: carB; carbamoyl-phosphate synthase small subunit: carA.
L-Glutamine => D-Glucosamine 6-phosphate. L-Glutamine + D-Fructose 6-phosphate <=> L-Glutamate + D-Glucosamine 6-phosphate (R00768, EC 2.6.1.16). Catalysed by glutamine---fructose-6-phosphate transaminase (isomerizing): SSUD12_1387.
L-Glutamine => 5-Phosphoribosylamine. 5-Phosphoribosylamine + Diphosphate + L-Glutamate <=> L-Glutamine + 5-Phospho-alpha-D-ribose 1-diphosphate + H2O (R01072, EC 2.4.2.14). Catalysed by amidophosphoribosyltransferase: SSUD12_0030.
L-Alanine <=> Pyruvate. L-Alanine + 2-Oxoglutarate <=> Pyruvate + L-Glutamate (R00258, EC 2.6.1.2). Catalysed by alanine-synthesizing transaminase: SSUD12_0338.
L-Aspartate => L-Asparagine. ATP + L-Aspartate + Ammonia <=> AMP + Diphosphate + L-Asparagine (R00483, EC 6.3.1.1). Catalysed by aspartate--ammonia ligase: SSUD12_0448.
L-Asparagine => L-Aspartate. L-Asparagine + H2O <=> L-Aspartate + Ammonia (R00485, EC 3.5.1.1). Catalysed by L-asparaginase: asnB (SSUD12_0334).
L-Asparagine => 2-Oxosuccinamate. L-Asparagine + 2-Oxo acid <=> 2-Oxosuccinamate + L-Amino acid (R01346, EC 2.6.1.14). Catalysed by asparagine---oxo-acid transaminase: SSUD12_1269.
L-Aspartate => N6-(1,2-Dicarboxyethyl)-AMP. GTP + IMP + L-Aspartate <=> GDP + Orthophosphate + N6-(1,2-Dicarboxyethyl)-AMP (R01135, EC 6.3.4.4). Catalysed by adenylosuccinate synthase: SSUD12_1936.
N6-(1,2-Dicarboxyethyl)-AMP => Fumarate. N6-(1,2-Dicarboxyethyl)-AMP <=> Fumarate + AMP (R01083, EC 4.3.2.2). Catalysed by adenylosuccinate lyase: SSUD12_0044.
L-Aspartate => N-Carbamoyl-L-aspartate. Carbamoyl phosphate + L-Aspartate <=> Orthophosphate + N-Carbamoyl-L-aspartate (R01397, EC 2.1.3.2). Catalysed by aspartate carbamoyltransferase catalytic subunit: pyrB (SSUD12_1011).
L-Aspartate => N-(L-Arginino)succinate. ATP + L-Citrulline + L-Aspartate <=> AMP + Diphosphate + N-(L-Arginino)succinate (R01954, EC 6.3.4.5). Catalysed by argininosuccinate synthase: SSUD12_1988.
N-(L-Arginino)succinate => Fumarate. N-(L-Arginino)succinate <=> Fumarate + L-Arginine (R01086, EC 4.3.2.1). Catalysed by argininosuccinate lyase: argH (SSUD12_1987).

## Compounds on the reference map, across all species
Ammonia; Pyruvate; L-Glutamate; 2-Oxoglutarate; Oxaloacetate; L-Alanine; Succinate; L-Aspartate; L-Glutamine; Fumarate; L-Asparagine; Citrate; Carbamoyl phosphate; Succinate semialdehyde; 4-Aminobutanoate; D-Glucosamine 6-phosphate; D-Aspartate; N-Carbamoyl-L-aspartate; 2-Oxoglutaramate; N-Acetyl-L-aspartate; 2-Oxosuccinamate; 5-Phosphoribosylamine; N-(L-Arginino)succinate; N6-(1,2-Dicarboxyethyl)-AMP; (S)-1-Pyrroline-5-carboxylate; N-Acetylaspartylglutamate; beta-Citryl-L-glutamate; N-Acetylaspartylglutamylglutamate

This pathway is Alanine, aspartate and glutamate metabolism - Streptococcus suis D12 (serotype 9).
KEGG pathway ssk00250
Class: Metabolism > Amino acid metabolism

## Related pathways
Glycolysis / Gluconeogenesis; Citrate cycle (TCA cycle); Arginine biosynthesis; Purine metabolism; Pyrimidine metabolism; Glycine, serine and threonine metabolism; Monobactam biosynthesis; Lysine biosynthesis; Arginine and proline metabolism; Cyanoamino acid metabolism; D-Amino acid metabolism; Glutathione metabolism; Amino sugar and nucleotide sugar metabolism; Pyruvate metabolism; Glyoxylate and dicarboxylate metabolism; Butanoate metabolism; C5-Branched dibasic acid metabolism; Nicotinate and nicotinamide metabolism; Pantothenate and CoA biosynthesis; Nitrogen metabolism
